Organism: Amazona collaria. Proteins placed by automatic annotation (unreviewed entries).

Member: 3-hydroxyisobutyrate dehydrogenase (EC 1.1.1.31). Genes: ENSACOG00000010868.1 (A0A8B9FZ35)
  3-hydroxy-2-methylpropanoate + NAD(+) = 2-methyl-3-oxopropanoate + NADH + H(+) [RHEA:17681]
Member: 3-hydroxyisobutyryl-CoA hydrolase (EC 3.1.2.4). Genes: ENSACOG00000016149.1 (A0A8B9GJM3)
  3-hydroxy-2-methylpropanoyl-CoA + H2O = 3-hydroxy-2-methylpropanoate + CoA + H(+) [RHEA:20888]

Pathway: L-valine degradation (amino-acid degradation) in Amazona collaria.
